A KEGG organism pathway
Organism: Petroclostridium sp. X23 (Prokaryotes > Bacteria > Clostridia > Petroclostridium)
Projected from a reference pathway through KEGG orthologs, so not all of it need apply to this organism.

## Reaction sequence 1 (genes listed for only part of it)
1) Sulfur-carrier protein => Adenylyl-[sulfur-carrier protein]. Sulfur-carrier protein + ATP <=> Adenylyl-[sulfur-carrier protein] + Diphosphate (R07459, EC 2.7.7.73). Catalysed by sulfur carrier protein ThiS adenylyltransferase: thiF (QKW49_08345).
2) Adenylyl-[sulfur-carrier protein] => Thiocarboxy-[sulfur-carrier protein]. [Enzyme]-S-sulfanylcysteine + Adenylyl-[sulfur-carrier protein] + Reduced acceptor <=> AMP + Thiocarboxy-[sulfur-carrier protein] + [Enzyme]-cysteine + Acceptor (R07461, EC 2.8.1.4). Catalysed by tRNA uracil 4-sulfurtransferase: thiI (QKW49_01095).
3) New starting compound: L-Tyrosine => Iminoglycine. L-Tyrosine + S-Adenosyl-L-methionine + Reduced acceptor <=> Iminoglycine + 4-Cresol + 5'-Deoxyadenosine + L-Methionine + Acceptor (R10246, EC 4.1.99.19). Catalysed by 2-iminoacetate synthase: thiH (QKW49_08350), hydG (QKW49_20390).
4) 1-Deoxy-D-xylulose 5-phosphate + Iminoglycine + Thiocarboxy-[sulfur-carrier protein] => 2-[(2R,5Z)-2-Carboxy-4-methylthiazol-5(2H)-ylidene]ethyl phosphate. 1-Deoxy-D-xylulose 5-phosphate + Iminoglycine + Thiocarboxy-[sulfur-carrier protein] <=> 2-[(2R,5Z)-2-Carboxy-4-methylthiazol-5(2H)-ylidene]ethyl phosphate + Sulfur-carrier protein + 2 H2O (R10247, EC 2.8.1.10). Catalysed by thiazole synthase: QKW49_08355.
5) 2-[(2R,5Z)-2-Carboxy-4-methylthiazol-5(2H)-ylidene]ethyl phosphate => 2-(2-Carboxy-4-methylthiazol-5-yl)ethyl phosphate. Reaction R09977. No gene is listed for this step.
6) New starting compound: Aminoimidazole ribotide => 4-Amino-2-methyl-5-(phosphooxymethyl)pyrimidine. Aminoimidazole ribotide + S-Adenosyl-L-methionine <=> 4-Amino-2-methyl-5-(phosphooxymethyl)pyrimidine + 5'-Deoxyadenosine + L-Methionine + Formate + CO (R03472, EC 4.1.99.17). Catalysed by phosphomethylpyrimidine synthase: thiC (QKW49_08335).
7) 4-Amino-2-methyl-5-(phosphooxymethyl)pyrimidine => 4-Amino-5-hydroxymethyl-2-methylpyrimidine diphosphate. Reaction R04509. No gene is listed for this step.
8) 4-Amino-5-hydroxymethyl-2-methylpyrimidine diphosphate + 2-(2-Carboxy-4-methylthiazol-5-yl)ethyl phosphate => Thiamin monophosphate. 4-Amino-5-hydroxymethyl-2-methylpyrimidine diphosphate + 2-(2-Carboxy-4-methylthiazol-5-yl)ethyl phosphate <=> Thiamin monophosphate + Diphosphate + CO2 (R10712, EC 2.5.1.3). Catalysed by thiamine-phosphate pyrophosphorylase: QKW49_08340, thiE (QKW49_18620).
9) Thiamin monophosphate => Thiamin diphosphate. ATP + Thiamin monophosphate <=> ADP + Thiamin diphosphate (R00617, EC 2.7.4.16). Catalysed by thiamine-monophosphate kinase: QKW49_01530.

## Reaction sequence 2 (genes listed for only part of it)
1) 5-(2-Hydroxyethyl)-4-methylthiazole => 4-Methyl-5-(2-phosphooxyethyl)thiazole. ATP + 5-(2-Hydroxyethyl)-4-methylthiazole <=> ADP + 4-Methyl-5-(2-phosphooxyethyl)thiazole (R04448, EC 2.7.1.50). Catalysed by hydroxyethylthiazole kinase: thiM (QKW49_18615).
2) New starting compound: 4-Amino-5-hydroxymethyl-2-methylpyrimidine => 4-Amino-2-methyl-5-(phosphooxymethyl)pyrimidine. Reaction R03471. No gene is listed for this step.
3) 4-Amino-2-methyl-5-(phosphooxymethyl)pyrimidine => 4-Amino-5-hydroxymethyl-2-methylpyrimidine diphosphate. Reaction R04509. No gene is listed for this step.
4) 4-Amino-5-hydroxymethyl-2-methylpyrimidine diphosphate + 4-Methyl-5-(2-phosphooxyethyl)thiazole => Thiamin monophosphate. 4-Amino-5-hydroxymethyl-2-methylpyrimidine diphosphate + 4-Methyl-5-(2-phosphooxyethyl)thiazole <=> Diphosphate + Thiamin monophosphate (R03223, EC 2.5.1.3). Catalysed by thiamine-phosphate pyrophosphorylase: QKW49_08340, thiE.

## Further reactions
- Thiamin monophosphate => Thiamine. Thiamin monophosphate + H2O <=> Thiamine + Orthophosphate (R02135, EC 3.1.3.1, 3.1.3.100). Catalysed by alkaline phosphatase: QKW49_05980; ribosome biogenesis GTPase / thiamine phosphate phosphatase: rsgA (QKW49_03855), rsgA (QKW49_18205).
- Thiamine => Thiamin diphosphate. ATP + Thiamine <=> AMP + Thiamin diphosphate (R00619, EC 2.7.6.2). Catalysed by thiamine pyrophosphokinase: QKW49_03850.
- Thiamin diphosphate => Thiamin monophosphate. Thiamin diphosphate + H2O <=> Thiamin monophosphate + Orthophosphate (R00615, EC 3.6.1.15, 3.6.1.-). Catalysed by nucleoside-triphosphatase: QKW49_18315; ribosome biogenesis GTPase / thiamine phosphate phosphatase: rsgA.
- Thiamin diphosphate => Thiamin triphosphate. Thiamin diphosphate + ADP <=> Thiamin triphosphate + AMP (R11319, EC 2.7.4.3). Catalysed by adenylate kinase: QKW49_05180, QKW49_12430.
- D-Glyceraldehyde 3-phosphate + Pyruvate => 1-Deoxy-D-xylulose 5-phosphate. Pyruvate + D-Glyceraldehyde 3-phosphate <=> 1-Deoxy-D-xylulose 5-phosphate + CO2 (R05636, EC 2.2.1.7). Catalysed by 1-deoxy-D-xylulose-5-phosphate synthase: dxs (QKW49_02400).
- [Enzyme]-cysteine + L-Cysteine => [Enzyme]-S-sulfanylcysteine. [Enzyme]-cysteine + L-Cysteine <=> [Enzyme]-S-sulfanylcysteine + L-Alanine (R07460, EC 2.8.1.7). Catalysed by cysteine desulfurase: QKW49_01090, nifS (QKW49_02310).

The pathway described above: Thiamine metabolism - Petroclostridium sp. X23
KEGG pathway petr00730
Class: Metabolism > Metabolism of cofactors and vitamins
